A KEGG organism pathway
Organism: Klebsiella quasipneumoniae (Prokaryotes > Bacteria > Enterobacteria > Klebsiella)
The steps and any description are KEGG's general ones. This genome's genes are matched to them by orthology.

## Reaction sequence 1 (genes listed for only part of it)
1. Palmitoyl-CoA => trans-Hexadec-2-enoyl-CoA. Palmitoyl-CoA + FAD <=> trans-Hexadec-2-enoyl-CoA + FADH2 (R01279, EC 1.3.99.-). Catalysed by acyl-CoA dehydrogenase: fadE (AVR78_09430).
2. trans-Hexadec-2-enoyl-CoA <=> (S)-3-Hydroxyhexadecanoyl-CoA. (S)-3-Hydroxyhexadecanoyl-CoA <=> trans-Hexadec-2-enoyl-CoA + H2O (R04738, EC 4.2.1.17). Catalysed by enoyl-CoA hydratase: AVR78_16420; 3-hydroxyacyl-CoA dehydrogenase / enoyl-CoA hydratase / 3-hydroxybutyryl-CoA epimerase: AVR78_22920; 3-hydroxyacyl-CoA dehydrogenase / enoyl-CoA hydratase / 3-hydroxybutyryl-CoA epimerase / enoyl-CoA isomerase: AVR78_05560.
3. (S)-3-Hydroxyhexadecanoyl-CoA <=> 3-Oxopalmitoyl-CoA. (S)-3-Hydroxyhexadecanoyl-CoA + NAD+ <=> 3-Oxopalmitoyl-CoA + NADH + H+ (R04737, EC 1.1.1.35). Catalysed by 3-hydroxyacyl-CoA dehydrogenase / enoyl-CoA hydratase / 3-hydroxybutyryl-CoA epimerase: AVR78_22920; 3-hydroxyacyl-CoA dehydrogenase / enoyl-CoA hydratase / 3-hydroxybutyryl-CoA epimerase / enoyl-CoA isomerase: AVR78_05560.
4. 3-Oxopalmitoyl-CoA <=> Tetradecanoyl-CoA + Acetyl-CoA. Tetradecanoyl-CoA + Acetyl-CoA <=> CoA + 3-Oxopalmitoyl-CoA (R03991, EC 2.3.1.16). Catalysed by acetyl-CoA acyltransferase: fadA (AVR78_05555), fadI (AVR78_22925).
5. Tetradecanoyl-CoA => trans-Tetradec-2-enoyl-CoA. Tetradecanoyl-CoA + FAD <=> trans-Tetradec-2-enoyl-CoA + FADH2 (R03990, EC 1.3.99.-). Catalysed by acyl-CoA dehydrogenase: fadE.
6. trans-Tetradec-2-enoyl-CoA <=> (S)-3-Hydroxytetradecanoyl-CoA. (S)-3-Hydroxytetradecanoyl-CoA <=> trans-Tetradec-2-enoyl-CoA + H2O (R04740, EC 4.2.1.17). Catalysed by enoyl-CoA hydratase: AVR78_16420; 3-hydroxyacyl-CoA dehydrogenase / enoyl-CoA hydratase / 3-hydroxybutyryl-CoA epimerase: AVR78_22920; 3-hydroxyacyl-CoA dehydrogenase / enoyl-CoA hydratase / 3-hydroxybutyryl-CoA epimerase / enoyl-CoA isomerase: AVR78_05560.
7. (S)-3-Hydroxytetradecanoyl-CoA <=> 3-Oxotetradecanoyl-CoA. (S)-3-Hydroxytetradecanoyl-CoA + NAD+ <=> 3-Oxotetradecanoyl-CoA + NADH (R04739, EC 1.1.1.35). Catalysed by 3-hydroxyacyl-CoA dehydrogenase / enoyl-CoA hydratase / 3-hydroxybutyryl-CoA epimerase: AVR78_22920; 3-hydroxyacyl-CoA dehydrogenase / enoyl-CoA hydratase / 3-hydroxybutyryl-CoA epimerase / enoyl-CoA isomerase: AVR78_05560.
8. 3-Oxotetradecanoyl-CoA <=> Lauroyl-CoA + Acetyl-CoA. Lauroyl-CoA + Acetyl-CoA <=> CoA + 3-Oxotetradecanoyl-CoA (R03858, EC 2.3.1.16). Catalysed by acetyl-CoA acyltransferase: fadA, fadI.
9. Lauroyl-CoA => 2-trans-Dodecenoyl-CoA. Lauroyl-CoA + FAD <=> 2-trans-Dodecenoyl-CoA + FADH2 (R03857, EC 1.3.99.-). Catalysed by acyl-CoA dehydrogenase: fadE.
10. 2-trans-Dodecenoyl-CoA <=> (S)-3-Hydroxydodecanoyl-CoA. (S)-3-Hydroxydodecanoyl-CoA <=> 2-trans-Dodecenoyl-CoA + H2O (R04170, EC 4.2.1.17). Catalysed by enoyl-CoA hydratase: AVR78_16420; 3-hydroxyacyl-CoA dehydrogenase / enoyl-CoA hydratase / 3-hydroxybutyryl-CoA epimerase: AVR78_22920; 3-hydroxyacyl-CoA dehydrogenase / enoyl-CoA hydratase / 3-hydroxybutyryl-CoA epimerase / enoyl-CoA isomerase: AVR78_05560.
11. (S)-3-Hydroxydodecanoyl-CoA <=> 3-Oxododecanoyl-CoA. (S)-3-Hydroxydodecanoyl-CoA + NAD+ <=> 3-Oxododecanoyl-CoA + NADH + H+ (R04741, EC 1.1.1.35). Catalysed by 3-hydroxyacyl-CoA dehydrogenase / enoyl-CoA hydratase / 3-hydroxybutyryl-CoA epimerase: AVR78_22920; 3-hydroxyacyl-CoA dehydrogenase / enoyl-CoA hydratase / 3-hydroxybutyryl-CoA epimerase / enoyl-CoA isomerase: AVR78_05560.
12. 3-Oxododecanoyl-CoA <=> Decanoyl-CoA + Acetyl-CoA. Decanoyl-CoA + Acetyl-CoA <=> CoA + 3-Oxododecanoyl-CoA (R04742, EC 2.3.1.16). Catalysed by acetyl-CoA acyltransferase: fadA, fadI.
13. Decanoyl-CoA => trans-Dec-2-enoyl-CoA. Decanoyl-CoA + FAD <=> trans-Dec-2-enoyl-CoA + FADH2 (R04754, EC 1.3.99.-). Catalysed by acyl-CoA dehydrogenase: fadE.
14. trans-Dec-2-enoyl-CoA <=> (S)-Hydroxydecanoyl-CoA. (S)-Hydroxydecanoyl-CoA <=> trans-Dec-2-enoyl-CoA + H2O (R04744, EC 4.2.1.17). Catalysed by enoyl-CoA hydratase: AVR78_16420; 3-hydroxyacyl-CoA dehydrogenase / enoyl-CoA hydratase / 3-hydroxybutyryl-CoA epimerase: AVR78_22920; 3-hydroxyacyl-CoA dehydrogenase / enoyl-CoA hydratase / 3-hydroxybutyryl-CoA epimerase / enoyl-CoA isomerase: AVR78_05560.
15. (S)-Hydroxydecanoyl-CoA <=> 3-Oxodecanoyl-CoA. Reaction R04743. No gene is listed for this step.
16. 3-Oxodecanoyl-CoA <=> Octanoyl-CoA + Acetyl-CoA. Octanoyl-CoA + Acetyl-CoA <=> CoA + 3-Oxodecanoyl-CoA (R03778, EC 2.3.1.16). Catalysed by acetyl-CoA acyltransferase: fadA, fadI.
17. Octanoyl-CoA => trans-Oct-2-enoyl-CoA. Octanoyl-CoA + FAD <=> trans-Oct-2-enoyl-CoA + FADH2 (R03777, EC 1.3.99.-). Catalysed by acyl-CoA dehydrogenase: fadE.
18. trans-Oct-2-enoyl-CoA <=> (S)-3-Hydroxyoctanoyl-CoA. (S)-3-Hydroxyoctanoyl-CoA <=> trans-Oct-2-enoyl-CoA + H2O (R04746, EC 4.2.1.17). Catalysed by enoyl-CoA hydratase: AVR78_16420; 3-hydroxyacyl-CoA dehydrogenase / enoyl-CoA hydratase / 3-hydroxybutyryl-CoA epimerase: AVR78_22920; 3-hydroxyacyl-CoA dehydrogenase / enoyl-CoA hydratase / 3-hydroxybutyryl-CoA epimerase / enoyl-CoA isomerase: AVR78_05560.
19. (S)-3-Hydroxyoctanoyl-CoA <=> 3-Oxooctanoyl-CoA. (S)-3-Hydroxyoctanoyl-CoA + NAD+ <=> 3-Oxooctanoyl-CoA + NADH + H+ (R04745, EC 1.1.1.35). Catalysed by 3-hydroxyacyl-CoA dehydrogenase / enoyl-CoA hydratase / 3-hydroxybutyryl-CoA epimerase: AVR78_22920; 3-hydroxyacyl-CoA dehydrogenase / enoyl-CoA hydratase / 3-hydroxybutyryl-CoA epimerase / enoyl-CoA isomerase: AVR78_05560.
20. 3-Oxooctanoyl-CoA <=> Hexanoyl-CoA + Acetyl-CoA. Hexanoyl-CoA + Acetyl-CoA <=> CoA + 3-Oxooctanoyl-CoA (R04747, EC 2.3.1.16). Catalysed by acetyl-CoA acyltransferase: fadA, fadI.
21. Hexanoyl-CoA => trans-Hex-2-enoyl-CoA. Hexanoyl-CoA + FAD <=> trans-Hex-2-enoyl-CoA + FADH2 (R04751, EC 1.3.99.-). Catalysed by acyl-CoA dehydrogenase: fadE.
22. trans-Hex-2-enoyl-CoA <=> (S)-Hydroxyhexanoyl-CoA. (S)-Hydroxyhexanoyl-CoA <=> trans-Hex-2-enoyl-CoA + H2O (R04749, EC 4.2.1.17). Catalysed by enoyl-CoA hydratase: AVR78_16420; 3-hydroxyacyl-CoA dehydrogenase / enoyl-CoA hydratase / 3-hydroxybutyryl-CoA epimerase: AVR78_22920; 3-hydroxyacyl-CoA dehydrogenase / enoyl-CoA hydratase / 3-hydroxybutyryl-CoA epimerase / enoyl-CoA isomerase: AVR78_05560.
23. (S)-Hydroxyhexanoyl-CoA <=> 3-Oxohexanoyl-CoA. (S)-Hydroxyhexanoyl-CoA + NAD+ <=> 3-Oxohexanoyl-CoA + NADH + H+ (R04748, EC 1.1.1.35). Catalysed by 3-hydroxyacyl-CoA dehydrogenase / enoyl-CoA hydratase / 3-hydroxybutyryl-CoA epimerase: AVR78_22920; 3-hydroxyacyl-CoA dehydrogenase / enoyl-CoA hydratase / 3-hydroxybutyryl-CoA epimerase / enoyl-CoA isomerase: AVR78_05560.
24. 3-Oxohexanoyl-CoA <=> Butanoyl-CoA + Acetyl-CoA. Acetyl-CoA + Butanoyl-CoA <=> CoA + 3-Oxohexanoyl-CoA (R01177, EC 2.3.1.16, 2.3.1.9). Catalysed by acetyl-CoA C-acetyltransferase: AVR78_19380, AVR78_16530, AVR78_00175; acetyl-CoA acyltransferase: fadA, fadI.
25. Butanoyl-CoA => Crotonoyl-CoA. Butanoyl-CoA + FAD <=> FADH2 + Crotonoyl-CoA (R01175, EC 1.3.99.-). Catalysed by acyl-CoA dehydrogenase: fadE.
26. Crotonoyl-CoA <=> (S)-3-Hydroxybutanoyl-CoA. (S)-3-Hydroxybutanoyl-CoA <=> Crotonoyl-CoA + H2O (R03026, EC 4.2.1.17). Catalysed by enoyl-CoA hydratase: AVR78_16420; 3-hydroxyacyl-CoA dehydrogenase / enoyl-CoA hydratase / 3-hydroxybutyryl-CoA epimerase: AVR78_22920; 3-hydroxyacyl-CoA dehydrogenase / enoyl-CoA hydratase / 3-hydroxybutyryl-CoA epimerase / enoyl-CoA isomerase: AVR78_05560.
27. (S)-3-Hydroxybutanoyl-CoA <=> Acetoacetyl-CoA. (S)-3-Hydroxybutanoyl-CoA + NAD+ <=> Acetoacetyl-CoA + NADH + H+ (R01975, EC 1.1.1.35). Catalysed by 3-hydroxyacyl-CoA dehydrogenase / enoyl-CoA hydratase / 3-hydroxybutyryl-CoA epimerase: AVR78_22920; 3-hydroxyacyl-CoA dehydrogenase / enoyl-CoA hydratase / 3-hydroxybutyryl-CoA epimerase / enoyl-CoA isomerase: AVR78_05560.
28. Acetoacetyl-CoA <=> Acetyl-CoA. 2 Acetyl-CoA <=> CoA + Acetoacetyl-CoA (R00238, EC 2.3.1.16, 2.3.1.9). Catalysed by acetyl-CoA C-acetyltransferase: AVR78_19380, AVR78_16530, AVR78_00175; acetyl-CoA acyltransferase: fadA, fadI.

## Further reactions
* Hexadecanoic acid <=> Palmitoyl-CoA. ATP + Hexadecanoic acid + CoA <=> AMP + Palmitoyl-CoA + Diphosphate (R01280, EC 6.2.1.3). Catalysed by long-chain-fatty-acid---CoA ligase: AVR78_20695.
* (S)-3-Hydroxybutanoyl-CoA <=> (R)-3-Hydroxybutanoyl-CoA (R03276, EC 5.1.2.3). Catalysed by 3-hydroxyacyl-CoA dehydrogenase / enoyl-CoA hydratase / 3-hydroxybutyryl-CoA epimerase: AVR78_22920; 3-hydroxyacyl-CoA dehydrogenase / enoyl-CoA hydratase / 3-hydroxybutyryl-CoA epimerase / enoyl-CoA isomerase: AVR78_05560.
* Acyl-carrier protein + Long-chain fatty acid <=> Long-chain acyl-[acyl-carrier protein]. ATP + Long-chain fatty acid + Acyl-carrier protein <=> AMP + Diphosphate + Long-chain acyl-[acyl-carrier protein] (R01406, EC 6.2.1.20). Catalysed by acyl-[acyl-carrier-protein]-phospholipid O-acyltransferase / long-chain-fatty-acid--[acyl-carrier-protein] ligase: AVR78_00045.
* cis,cis-3,6-Dodecadienoyl-CoA <=> trans,cis-Lauro-2,6-dienoyl-CoA (R04756, EC 5.3.3.8). Catalysed by 3-hydroxyacyl-CoA dehydrogenase / enoyl-CoA hydratase / 3-hydroxybutyryl-CoA epimerase / enoyl-CoA isomerase: AVR78_05560.
* Primary alcohol <=> Aldehyde. Primary alcohol + NAD+ <=> Aldehyde + NADH + H+ (R00623, EC 1.1.1.1). Catalysed by alcohol dehydrogenase: AVR78_04885; S-(hydroxymethyl)glutathione dehydrogenase / alcohol dehydrogenase: AVR78_18810; acetaldehyde dehydrogenase / alcohol dehydrogenase: AVR78_20115; alcohol dehydrogenase, propanol-preferring: AVR78_18300.
* Oxidized rubredoxin => Reduced rubredoxin. 2 Reduced rubredoxin + NAD+ + H+ <=> 2 Oxidized rubredoxin + NADH (R02000, EC 1.18.1.3). Catalysed by 3-phenylpropionate/trans-cinnamate dioxygenase ferredoxin reductase component: AVR78_00710.

The pathway described above: Fatty acid degradation - Klebsiella quasipneumoniae
KEGG pathway kqu00071
Class: Metabolism > Lipid metabolism

## Modules complete in this genome
* beta-Oxidation, acyl-CoA synthesis (M00086)
* beta-Oxidation (M00087)
